EMBL GEMs Nonomuraea coxensis DSM 45129: Glutamate metabolism
Organism: Nonomuraea coxensis DSM 45129
5 reactions and 13 genes.
The model file names no subsystems; reactions are grouped by the subsystem or pathway that their identifiers have in BiGG, VMH, KEGG or MetaCyc, so a group may be only a fragment of its pathway.

reaction | equation | compartment | EC | gene rule | PMID
Glutamine synthetase | ATP + L-Glutamate + Ammonium => ADP + L-Glutamine + H+ + Phosphate | cytosol | 6.3.1.2 | WP_020543817.1 or WP_026213816.1 or (WP_020541537.1 and WP_020541554.1 and WP_020546202.1 and WP_084685897.1) | -
Glutaminase | L-Glutamine + H2O => L-Glutamate + Ammonium | cytosol | 6.3.5.5 | WP_020545251.1 or WP_033411230.1 | -
Glutamate dehydrogenase  NAD | L-Glutamate + H2O + NAD+ => 2-Oxoglutarate + H+ + NADH + Ammonium | cytosol | 1.4.1.4 | WP_020541423.1 or WP_020545417.1 | -
Glutamate dehydrogenase (NADP) | L-Glutamate + H2O + NADP+ <=> 2-Oxoglutarate + H+ + NADPH + Ammonium | cytosol | 1.4.1.4 | WP_020545417.1 or WP_020545655.1 | -
Glutamate synthase (NADPH) | 2-Oxoglutarate + L-Glutamine + H+ + NADPH => 2 L-Glutamate + NADP+ | cytosol | 1.4.1.13 | WP_020543793.1 and WP_020543794.1 | -

Genes: WP_020543817.1, WP_026213816.1, WP_020541537.1, WP_020541554.1, WP_020546202.1, WP_084685897.1, WP_020541423.1, WP_020545417.1, WP_020545655.1, WP_020545251.1, WP_033411230.1, WP_020543793.1, WP_020543794.1